A KEGG organism pathway
Organism: Propionibacterium australiense (Prokaryotes > Bacteria > Actinomycetota > Propionibacterium)
The steps and any description are KEGG's general ones. This genome's genes are matched to them by orthology.

Reactions
L-Tyrosine <=> 3-(4-Hydroxyphenyl)pyruvate. L-Tyrosine + 2-Oxoglutarate <=> 3-(4-Hydroxyphenyl)pyruvate + L-Glutamate (R00734, EC 2.6.1.57, 2.6.1.9). Catalysed by histidinol-phosphate aminotransferase: hisC (NCTC13651_01365); aromatic-amino-acid transaminase: aspC_1 (NCTC13651_01086).
Prephenate => 3-(4-Hydroxyphenyl)pyruvate. Prephenate + NAD+ <=> 3-(4-Hydroxyphenyl)pyruvate + CO2 + NADH + H+ (R01728, EC 1.3.1.12). Catalysed by prephenate dehydrogenase: tyrC (NCTC13651_01283).

Compounds on the reference map, across all species
L-Tyrosine; L-Proline; Prephenate; 3-(4-Hydroxyphenyl)pyruvate; Coumermycin A1; Novobiocin; Clorobiocin; 3-Dimethylallyl-4-hydroxyphenylpyruvate; 3-Dimethylallyl-4-hydroxymandelic acid; 3-Dimethylallyl-4-hydroxybenzoate; 3-Dimethylallyl-4-hydroxybenzaldehyde; 3-Dimethylallyl-beta-hydroxy-L-tyrosyl-[pcp]; L-Tyrosyl-[pcp]; beta-Hydroxy-L-tyrosyl-[pcp]; beta-Keto-L-tyrosyl-[pcp]; 2-Hydroxy-beta-keto-L-tyrosyl-[pcp]; 3-Amino-4,7-dihydroxycoumarin; 3-Amino-4,7-dihydroxy-8-chlorocoumarin; L-Prolyl-[pcp]; Chlorobiocic acid; Novclobiocin 105; Novclobiocin 104; Novobiocic acid; Demethyldecarbamoylnovobiocin; Decarbamoylnovobiocin; 3-Methylpyrrole-2,4-dicarboxylic acid; Coumermic acid; Coumermycin D; dTDP-5-dimethyl-L-lyxose; Pyrrole-2-carbonyl-[pcp]; 8-Demethylnovobiocic acid; 5-[[(4,7-Dihydroxy-2-oxo-2H-1-benzopyran-3-yl)amino]carbonyl]-4-methyl-1H-pyrrole-3-carboxylate

This pathway is Novobiocin biosynthesis - Propionibacterium australiense.
KEGG pathway paus00401
Class: Metabolism > Biosynthesis of other secondary metabolites

Related pathways
Arginine and proline metabolism; Phenylalanine, tyrosine and tryptophan biosynthesis; Polyketide sugar unit biosynthesis
